Organism: Pararcticibacter amylolyticus. Proteins placed by automatic annotation (unreviewed entries).

Sub-pathway: phenylpyruvate from prephenate
Step 1 of 1: prephenate dehydratase (EC 4.2.1.51). Genes: DDR33_16040 (A0A2U2PDU9)
  prephenate + H(+) = 3-phenylpyruvate + CO2 + H2O [RHEA:21648]

Pathway: L-phenylalanine biosynthesis (amino-acid biosynthesis) in Pararcticibacter amylolyticus.
